One subsystem of Gut microbiome atlas model msp_1312, a genome-scale metabolic model of unclassified Oscillibacter (metagenomic species pangenome msp_1312): 6 reactions.
The model file names no subsystems; reactions are grouped by the subsystem or pathway that their identifiers have in BiGG, VMH, KEGG or MetaCyc, so a group may be only a fragment of its pathway.

1. Undecaprenyl-diphosphate phosphohydrolase, EC 3.6.1.27
   H2O + Bactoprenyl diphosphate -> Phosphate + H+ + Undecaprenylphosphate  (cytosol)

2. UDPMurAc(oyl-L-Ala-D-gamma-Glu-L-Lys-D-Ala-D-Ala):undecaprenyl-, EC 2.7.8.13
   Undecaprenylphosphate + UDPMurAc(oyl-L-Ala-D-gamma-Glu-L-Lys-D-Ala-D-Ala) <-> UMP + MurAc(oyl-L-Ala-D-gamma-Glu-L-Lys-D-Ala-D-Ala)-diphospho- undecaprenol  (cytosol)

3. UDPMurAc(oyl-L-Ala-D-gamma-Glu-L-Lys-D-Ala-D-Ala):undecaprenyl-, EC 2.7.8.13
   Undecaprenylphosphate + UDP-N-acetylmuramoyl-L-alanyl-D-glutamyl-6-carboxy-L-lysyl-D-alanyl- D-alanine <-> UMP + Undecaprenyl-diphospho-N-acetylmuramoyl-L-alanyl-D-glutamyl-meso-2-6-diaminopimeloyl-D-alanyl-D-alanine  (cytosol)

4. UDP-N-acetylglucosamine-N-acetylmuramyl-(pentapeptide)pyrophosphoryl-undecaprenol N-acetylglucosamine transferase, EC 2.4.1.227
   UDP-N-acetylglucosamine + Undecaprenyl-diphospho-N-acetylmuramoyl-L-alanyl-D-glutamyl-meso-2-6-diaminopimeloyl-D-alanyl-D-alanine <-> UDP + Undecaprenyl-diphospho-N-acetylmuramoyl--N-acetylglucosamine-L-ala-D-glu-meso-2-6-diaminopimeloyl-D-ala-D-ala  (cytosol)

5. UDP-N-acetylglucosamine-N-acetylmuramyl-(pentapeptide)pyrophosphoryl-undecaprenol N-acetylglucosamine transferase, EC 2.4.1.227
   UDP-N-acetylglucosamine + MurAc(oyl-L-Ala-D-gamma-Glu-L-Lys-D-Ala-D-Ala)-diphospho- undecaprenol <-> UDP + Undecaprenyl-diphospho-N-acetylmuramoyl-(N-acetylglucosamine)-L-alanyl-gamma-D-glutamyl-L-lysyl-D-alanyl-D-alanine  (cytosol)

6. Undecaprenyl-diphospho-N-acetylmuramoyl-(N-acetylglucosamine)-, EC 6.3.1.2
   ATP + NH3 + Undecaprenyl-diphospho-N-acetylmuramoyl-(N-acetylglucosamine)-L-alanyl-gamma-D-glutamyl-L-lysyl-D-alanyl-D-alanine -> ADP + Phosphate + H+ + Undecaprenyl-diphospho-N-acetylmuramoyl-(N-acetylglucosamine)-L-alanyl-D-isoglutaminyl-L-lysyl-D-alanyl-D-alanine  (cytosol)

Subsystem: Peptidoglycan biosynthesis